Coenzyme F0 biosynthesis in Gordonia humi

Class: Cofactor biosynthesis. Proteins placed by automatic annotation (unreviewed entries).

Member: 5-amino-6-(D-ribitylamino)uracil--L-tyrosine 4-hydroxyphenyl transferase (EC 2.5.1.147); 7,8-didemethyl-8-hydroxy-5-deazariboflavin synthase (EC 4.3.1.32). Genes: BKA16_003853 (A0A840F0A0)
  5-amino-6-(D-ribitylamino)uracil + L-tyrosine + S-adenosyl-L-methionine = 5-amino-5-(4-hydroxybenzyl)-6-(D-ribitylimino)-5,6-dihydrouracil + 2-iminoacetate + 5'-deoxyadenosine + L-methionine + H(+) [RHEA:55200]
  5-amino-5-(4-hydroxybenzyl)-6-(D-ribitylimino)-5,6-dihydrouracil + S-adenosyl-L-methionine = 7,8-didemethyl-8-hydroxy-5-deazariboflavin + 5'-deoxyadenosine + L-methionine + NH4(+) + H(+) [RHEA:55204]
